Pathway: Basal transcription factors - Podospora pseudopauciseta
KEGG pathway ppsp03022
Organism: Podospora pseudopauciseta (Eukaryotes > Fungi > Ascomycetes > Sordariomycetes)
Projected from a reference pathway through KEGG orthologs, so not all of it need apply to this organism.
Only part of this genome's gene assignments is listed here.
Class: Genetic Information Processing > Transcription

## Genes
  KIN28 (QC763_205940): cyclin-dependent kinase 7 [K02202; EC 2.7.11.22, 2.7.11.23]
  tbp1 (QC763_408980): TATA-binding protein (TBP) [K03120]
  TOA1 (QC763_104580): transcription initiation factor TFIIA large subunit [K03122]
  toa2 (QC763_601880): transcription initiation factor TFIIA small subunit [K03123]
  SUA7 (QC763_608980): transcription initiation factor TFIIB [K03124]
  TAF12 (QC763_509420): transcription initiation factor TFIID subunit 12 [K03126]
  QC763_604150: hypothetical protein [K03127]
  taf2 (QC763_110070): transcription initiation factor TFIID subunit 2 [K03128]
  TAF5 (QC763_203810): transcription initiation factor TFIID subunit 5 [K03130]
  taf6 (QC763_207000): transcription initiation factor TFIID subunit 6 [K03131]
  tfa2 (QC763_408810): transcription initiation factor TFIIE subunit beta [K03137]
  TFG1 (QC763_304620): transcription initiation factor TFIIF subunit alpha [K03138]
  tfg3 (QC763_706610): transcription initiation factor TFIID/TFIIF subunit [K03140]
  TFB1 (QC763_605570): transcription initiation factor TFIIH subunit 1 [K03141]
  QC763_308890: hypothetical protein [K03142]
  TFB4 (QC763_307420): transcription initiation factor TFIIH subunit 3 [K03143]
  TFB2 (QC763_404070): transcription initiation factor TFIIH subunit 4 [K03144]
  QC763_208410: uncharacterized protein [K06634]
  TFB3 (QC763_111220): CDK-activating kinase assembly factor MAT1 [K10842]
  SSL2 (QC763_709980): DNA excision repair protein ERCC-3 [K10843; EC 5.6.2.4]
  RAD3 (QC763_605400): DNA excision repair protein ERCC-2 [K10844; EC 5.6.2.3]
  TFB5 (QC763_202040): TFIIH basal transcription factor complex TTD-A subunit [K10845]
